XMP biosynthesis via de novo pathway in Granulicatella adiacens ATCC 49175

Class: Purine metabolism. Proteins placed by automatic annotation (unreviewed entries).

Sub-pathway: XMP from IMP
Step 1 of 1: IMP dehydrogenase (EC 1.1.1.205). Genes: guaB (HMPREF0444_1753, C8NIK8)
  IMP + NAD(+) + H2O = XMP + NADH + H(+) [RHEA:11708]
